Organism: Eragrostis tef
Source: PlantRegMap
Method: promoter scan with the factor's binding motif, no further support

Genes with the motif in their promoter (220):
maker-scaffold850-augustus-gene-0.26 maker-scaffold4489-augustus-gene-0.27 maker-scaffold9657-snap-gene-0.14 maker-scaffold3560-augustus-gene-0.41 maker-scaffold10010-augustus-gene-0.12 maker-scaffold4076-augustus-gene-0.36 maker-scaffold1033-augustus-gene-0.28 maker-scaffold9092-augustus-gene-1.33 augustus_masked-scaffold7349-abinit-gene-0.0 maker-scaffold8308-augustus-gene-0.3 maker-scaffold1050-augustus-gene-0.40 maker-scaffold5973-snap-gene-0.38 maker-scaffold7005-augustus-gene-0.34 maker-C8463009-snap-gene-0.1 maker-scaffold1719-augustus-gene-1.34 maker-scaffold1523-augustus-gene-3.39 snap_masked-scaffold1137-abinit-gene-1.19 augustus_masked-scaffold5565-abinit-gene-0.9 maker-scaffold3168-augustus-gene-0.10 maker-scaffold373-snap-gene-0.37 maker-scaffold174-augustus-gene-0.25 maker-scaffold1065-augustus-gene-0.40 maker-scaffold8418-snap-gene-0.21 maker-scaffold5455-snap-gene-0.27 augustus_masked-scaffold380-abinit-gene-2.15
maker-scaffold7838-augustus-gene-0.29 snap_masked-scaffold15484-abinit-gene-0.0 augustus_masked-scaffold4671-abinit-gene-2.0 maker-scaffold7707-augustus-gene-1.32 maker-scaffold5346-augustus-gene-0.4 maker-scaffold5315-augustus-gene-1.25 maker-scaffold1894-snap-gene-1.50 snap_masked-scaffold18963-abinit-gene-0.4 maker-scaffold554-snap-gene-0.35 maker-scaffold8427-snap-gene-0.5 snap_masked-scaffold9837-abinit-gene-0.12 maker-scaffold616-snap-gene-2.62 maker-scaffold7775-augustus-gene-0.20 maker-scaffold770-augustus-gene-0.36 snap_masked-scaffold2871-abinit-gene-1.34 maker-scaffold1345-augustus-gene-0.41 maker-scaffold738-snap-gene-1.49 maker-scaffold935-augustus-gene-0.32 augustus_masked-scaffold3009-abinit-gene-0.9 snap_masked-scaffold6227-abinit-gene-0.5 maker-scaffold7349-augustus-gene-1.32 maker-scaffold1562-augustus-gene-0.41 maker-scaffold6999-augustus-gene-0.17 maker-scaffold6517-augustus-gene-1.17 maker-scaffold2443-snap-gene-0.39
maker-scaffold1252-augustus-gene-0.25 maker-scaffold13803-snap-gene-0.39 maker-scaffold1849-augustus-gene-0.40 maker-scaffold14029-augustus-gene-0.17 maker-scaffold7963-snap-gene-0.41 maker-scaffold2710-augustus-gene-0.42 augustus_masked-scaffold181-abinit-gene-1.8 maker-scaffold8825-snap-gene-0.39 snap_masked-scaffold5020-abinit-gene-1.14 augustus_masked-scaffold3544-abinit-gene-0.2 maker-scaffold11567-augustus-gene-0.8 maker-scaffold933-augustus-gene-0.32 maker-scaffold828-augustus-gene-0.56 augustus_masked-scaffold51-abinit-gene-1.16 maker-scaffold2695-augustus-gene-0.31 maker-scaffold3768-augustus-gene-1.10 maker-scaffold82-snap-gene-1.26 maker-scaffold51-snap-gene-1.61 snap_masked-scaffold8886-abinit-gene-0.17 maker-scaffold11922-snap-gene-0.36 maker-scaffold3355-snap-gene-0.29 maker-scaffold5665-augustus-gene-0.23 augustus_masked-scaffold4842-abinit-gene-0.4 maker-scaffold1595-snap-gene-0.26 maker-scaffold398-augustus-gene-1.55
maker-scaffold4485-augustus-gene-0.16 maker-scaffold4590-augustus-gene-0.27 maker-scaffold822-augustus-gene-0.29 maker-scaffold245-snap-gene-0.22 maker-scaffold4978-augustus-gene-0.26 maker-scaffold3057-snap-gene-1.25 maker-scaffold5712-snap-gene-1.38 maker-scaffold5565-snap-gene-0.38 maker-scaffold409-snap-gene-2.68 snap_masked-scaffold12897-abinit-gene-0.9 maker-scaffold9193-augustus-gene-0.27 snap_masked-scaffold3678-abinit-gene-0.13 maker-scaffold226-snap-gene-2.24 snap_masked-scaffold1170-abinit-gene-2.28 snap_masked-scaffold1523-abinit-gene-0.16 snap_masked-scaffold5176-abinit-gene-0.5 maker-scaffold12265-augustus-gene-0.9 maker-scaffold6877-augustus-gene-0.12 maker-scaffold10091-augustus-gene-0.20 maker-scaffold346-snap-gene-1.52 maker-scaffold5659-snap-gene-0.51 maker-scaffold8048-snap-gene-0.43 maker-scaffold699-snap-gene-2.36 augustus_masked-scaffold47-abinit-gene-1.4 maker-scaffold570-snap-gene-0.35
maker-scaffold2958-augustus-gene-0.20 maker-scaffold525-snap-gene-3.52 maker-scaffold4113-snap-gene-1.43 maker-scaffold3266-augustus-gene-0.31 maker-scaffold954-augustus-gene-0.42 maker-scaffold3838-augustus-gene-1.28 maker-scaffold6183-augustus-gene-0.16 maker-scaffold2212-augustus-gene-0.43 maker-scaffold5909-snap-gene-0.44 maker-scaffold3579-augustus-gene-1.28 maker-scaffold3919-augustus-gene-0.20 maker-scaffold6558-augustus-gene-0.21 maker-scaffold10208-snap-gene-0.45 maker-scaffold1935-augustus-gene-1.23 maker-scaffold5458-snap-gene-0.37 maker-scaffold296-augustus-gene-0.39 maker-scaffold7308-snap-gene-0.8 maker-scaffold9638-augustus-gene-0.19 augustus_masked-scaffold13803-abinit-gene-0.6 maker-scaffold2678-snap-gene-0.43 augustus_masked-scaffold15907-abinit-gene-0.0 maker-scaffold1756-augustus-gene-0.48 maker-scaffold3316-snap-gene-0.40 maker-scaffold1278-snap-gene-2.29 maker-scaffold1146-augustus-gene-0.30
snap_masked-scaffold692-abinit-gene-1.13 maker-scaffold1405-augustus-gene-1.45 maker-scaffold7009-augustus-gene-1.34 maker-scaffold1420-augustus-gene-0.27 maker-scaffold2563-snap-gene-0.49 maker-scaffold1673-augustus-gene-0.50 maker-scaffold2922-snap-gene-2.58 maker-scaffold6024-augustus-gene-0.22 maker-scaffold4946-augustus-gene-0.19 maker-scaffold5471-augustus-gene-1.24 maker-scaffold3590-augustus-gene-1.32 augustus_masked-scaffold271-abinit-gene-2.9 maker-scaffold3415-augustus-gene-0.19 maker-scaffold711-augustus-gene-1.14 augustus_masked-scaffold8542-abinit-gene-0.2 maker-scaffold3007-augustus-gene-0.23 maker-scaffold5190-augustus-gene-0.34 maker-scaffold1476-snap-gene-0.43 snap_masked-scaffold1757-abinit-gene-0.13 maker-scaffold4983-augustus-gene-0.27 maker-scaffold2814-snap-gene-1.39 maker-scaffold3074-augustus-gene-1.15 snap_masked-scaffold3167-abinit-gene-1.34 maker-scaffold5733-augustus-gene-0.23 maker-scaffold7069-augustus-gene-2.6
maker-scaffold2290-augustus-gene-1.23 maker-scaffold2995-augustus-gene-0.30 maker-scaffold1355-snap-gene-0.44 maker-scaffold5753-snap-gene-1.44 maker-scaffold1585-snap-gene-0.48 maker-scaffold3602-augustus-gene-0.37 maker-scaffold8510-augustus-gene-0.13 snap_masked-scaffold3971-abinit-gene-0.41 maker-scaffold5214-augustus-gene-1.37 snap_masked-scaffold4476-abinit-gene-0.24 snap_masked-scaffold3190-abinit-gene-0.10 maker-scaffold7669-augustus-gene-0.16 maker-scaffold7379-augustus-gene-1.38 maker-scaffold6847-augustus-gene-0.43 maker-scaffold11886-augustus-gene-0.9 maker-scaffold617-snap-gene-0.30 maker-scaffold2395-augustus-gene-0.24 maker-scaffold4696-snap-gene-3.14 snap_masked-scaffold8780-abinit-gene-0.15 maker-scaffold864-augustus-gene-0.38 maker-scaffold69-augustus-gene-1.20 maker-scaffold2449-augustus-gene-0.31 maker-scaffold3181-augustus-gene-0.45 maker-scaffold686-augustus-gene-0.44 snap_masked-scaffold1892-abinit-gene-1.13
maker-scaffold5243-augustus-gene-1.11 maker-scaffold2236-snap-gene-2.18 maker-scaffold1275-snap-gene-1.33 maker-scaffold4589-snap-gene-0.42 maker-scaffold3715-snap-gene-0.55 maker-scaffold62-snap-gene-1.44 maker-scaffold4793-augustus-gene-0.24 maker-scaffold4798-snap-gene-1.37 maker-scaffold610-augustus-gene-2.54 maker-scaffold2098-snap-gene-0.29 augustus_masked-scaffold13589-abinit-gene-0.1 snap_masked-scaffold3161-abinit-gene-0.21 maker-scaffold8295-snap-gene-0.27 maker-scaffold8089-augustus-gene-0.48 maker-scaffold2355-augustus-gene-0.24 maker-scaffold8596-snap-gene-0.52 maker-scaffold5147-snap-gene-1.45 snap_masked-scaffold8-abinit-gene-0.37 maker-scaffold6847-snap-gene-0.62 maker-scaffold119-augustus-gene-2.34 maker-scaffold254-augustus-gene-2.25 snap_masked-scaffold4959-abinit-gene-2.28 maker-scaffold10236-snap-gene-0.46 augustus_masked-scaffold10487-abinit-gene-0.1 maker-scaffold2662-augustus-gene-2.36
snap_masked-scaffold1197-abinit-gene-2.25 maker-scaffold6390-augustus-gene-0.6 maker-scaffold6139-augustus-gene-1.27 snap_masked-scaffold1067-abinit-gene-1.15 snap_masked-scaffold11778-abinit-gene-0.8 maker-scaffold2189-augustus-gene-0.22 maker-scaffold2713-augustus-gene-0.19 augustus_masked-scaffold1173-abinit-gene-0.7 augustus_masked-scaffold11926-abinit-gene-0.2 snap_masked-scaffold11867-abinit-gene-0.7 snap_masked-scaffold326-abinit-gene-2.11 maker-scaffold1092-snap-gene-0.31 maker-scaffold1801-augustus-gene-0.25 maker-scaffold4895-augustus-gene-1.18 maker-scaffold3159-augustus-gene-0.27 maker-scaffold9087-snap-gene-1.20 augustus_masked-scaffold2360-abinit-gene-1.15 snap_masked-scaffold3257-abinit-gene-0.9 maker-scaffold4569-snap-gene-0.26 maker-scaffold1068-augustus-gene-2.39

Regulon: maker-scaffold1493-augustus-gene-2.37 targets
